Ectoine biosynthesis in Actinomadura bangladeshensis

Class: Amine and polyamine biosynthesis. Proteins placed by automatic annotation (unreviewed entries).

Sub-pathway: L-ectoine from L-aspartate 4-semialdehyde
Step 1 of 3: diaminobutyrate--2-oxoglutarate transaminase (EC 2.6.1.76). Genes: ectB (E1284_13860, A0A4R4P1B8)
  L-2,4-diaminobutanoate + 2-oxoglutarate = L-aspartate 4-semialdehyde + L-glutamate [RHEA:11160]
Step 2 of 3: diaminobutyrate acetyltransferase (EC 2.3.1.178). Genes: ectA (E1284_13865, A0A4R4P7A2)
  L-2,4-diaminobutanoate + acetyl-CoA = (2S)-4-acetamido-2-aminobutanoate + CoA + H(+) [RHEA:16901]
Step 3 of 3: ectoine synthase (EC 4.2.1.108). Genes: ectC (E1284_13855, A0A4R4P5J1)
  (2S)-4-acetamido-2-aminobutanoate = L-ectoine + H2O [RHEA:17281]
